Organism: Microbispora catharanthi. Proteins placed by automatic annotation (unreviewed entries).

Sub-pathway: L-leucine from 3-methyl-2-oxobutanoate
Step 1 of 4: 2-isopropylmalate synthase (EC 2.3.3.13). Genes: leuA (FH610_034795, A0A5N6BHP8), leuA (FH610_027955, A0A5N6BMT2), leuA (FH610_026705, A0A5N6BPU6)
  3-methyl-2-oxobutanoate + acetyl-CoA + H2O = (2S)-2-isopropylmalate + CoA + H(+) [RHEA:21524]
Step 2 of 4: 3-isopropylmalate dehydratase (EC 4.2.1.33). Genes: leuC (FH610_030085, A0A5N6BL83), leuD (FH610_030090, A0A5N6BLD1)
  (2R,3S)-3-isopropylmalate = (2S)-2-isopropylmalate [RHEA:32287]
Step 4 of 4: branched-chain-amino-acid transaminase (EC 2.6.1.42). Genes: FH610_029965 (A0A5N6BLB2)
  L-leucine + 2-oxoglutarate = 4-methyl-2-oxopentanoate + L-glutamate [RHEA:18321]
  L-valine + 2-oxoglutarate = 3-methyl-2-oxobutanoate + L-glutamate [RHEA:24813]
  L-isoleucine + 2-oxoglutarate = (S)-3-methyl-2-oxopentanoate + L-glutamate [RHEA:24801]

Pathway: L-leucine biosynthesis (amino-acid biosynthesis) in Microbispora catharanthi.
